AGORA2 Weissella cibaria KACC 11862: Alanine and aspartate metabolism
Organism: Weissella cibaria KACC 11862
8 reactions and 13 genes.

1. Alanine Racemase, EC 5.1.1.1
   L-alanine <-> D-alanine  (cytosol)
   Genes: 911104.3.876.peg or 911104.3.1706.peg

2. D-alanine--D-alanine ligase (EC 6.3.2.4)
   2 D-alanine + ATP -> ADP + D-Alanyl-D-alanine + proton + hydrogenphosphate  (cytosol)

3. N-Acetyl-L-Aspartate Amidohydrolase, EC 3.5.1.15
   N-acetyl-L-aspartate(2-) + Water -> Acetate + L-aspartate  (cytosol)
   Genes: g.28337.CDS.1640

4. Argininosuccinate Synthase, EC 6.3.4.5
   L-aspartate + ATP + L-citrulline -> AMP + N(omega)-(L-Arginino)succinate + proton + Diphosphate  (cytosol)
   Genes: 911104.3.1317_23.peg

5. Argininosuccinate Lyase, EC 4.3.2.1
   N(omega)-(L-Arginino)succinate <-> L-arginine + Fumarate  (cytosol)
   Genes: 911104.3.1316_26.peg or 911104.3.1744_25.peg or 911104.3.303_25.peg

6. L-aspartase, EC 4.3.1.1
   L-aspartate -> Fumarate + Ammonium  (cytosol)
   Genes: 911104.3.peg.1707

7. Aspartate Transaminase, EC 2.6.1.1
   2-Oxoglutarate + L-aspartate <-> L-glutamate + Oxaloacetate  (cytosol)
   Genes: 911104.3.1700.peg or 911104.3.2039.peg or 911104.3.330.peg or 911104.3.423.peg

8. L-Asparagine Amidohydrolase / Cyanoamino Acid Metabolism / Nitrogen Metabolism Ec:3.5.1.1 Ec:3.5.1.38
   L-asparagine + Water -> L-aspartate + Ammonium  (cytosol)
   Genes: 911104.3.1928_15.peg

Genes: 911104.3.876.peg, 911104.3.1706.peg, 911104.3.1316_26.peg, 911104.3.1744_25.peg, 911104.3.303_25.peg, 911104.3.1317_23.peg, 911104.3.peg.1707, 911104.3.1700.peg, 911104.3.2039.peg, 911104.3.330.peg, 911104.3.423.peg, g.28337.CDS.1640, 911104.3.1928_15.peg